DNA replication in Streptococcus bovimastitidis

Class: Genetic information processing. Proteins placed by automatic annotation (unreviewed entries).

Member: ribonucleoside-diphosphate reductase (EC 1.17.4.1). Genes: A9Q68_00875 (A0A1L8MN25), A9Q68_00870 (A0A1L8MN79)
  a 2'-deoxyribonucleoside 5'-diphosphate + [thioredoxin]-disulfide + H2O = a ribonucleoside 5'-diphosphate + [thioredoxin]-dithiol [RHEA:23252]
